Regulon: Kalax.0013s0019 targets
Species: Kalanchoe marnieriana
Database: PlantRegMap
Method: promoter scan with the factor's binding motif, no further support

Genes with the motif in their promoter (1421):
Kalax.0001s0020, Kalax.0001s0060, Kalax.0001s0067, Kalax.0001s0125, Kalax.0001s0165, Kalax.0001s0212, Kalax.0001s0258, Kalax.0001s0267, Kalax.0002s0032, Kalax.0002s0042, Kalax.0002s0055, Kalax.0002s0092, Kalax.0002s0099, Kalax.0002s0105, Kalax.0002s0118, Kalax.0002s0186, Kalax.0002s0203, Kalax.0002s0333, Kalax.0003s0008, Kalax.0003s0048, Kalax.0003s0076, Kalax.0003s0079, Kalax.0003s0126, Kalax.0003s0171, Kalax.0003s0257,
Kalax.0003s0259, Kalax.0003s0269, Kalax.0004s0018, Kalax.0004s0030, Kalax.0004s0095, Kalax.0004s0120, Kalax.0004s0170, Kalax.0004s0178, Kalax.0004s0194, Kalax.0004s0209, Kalax.0004s0210, Kalax.0004s0223, Kalax.0004s0268, Kalax.0004s0283, Kalax.0004s0292, Kalax.0004s0332, Kalax.0005s0023, Kalax.0005s0028, Kalax.0005s0119, Kalax.0005s0161, Kalax.0005s0166, Kalax.0005s0222, Kalax.0005s0297, Kalax.0006s0010, Kalax.0006s0012,
Kalax.0006s0014, Kalax.0006s0038, Kalax.0006s0053, Kalax.0006s0133, Kalax.0006s0144, Kalax.0006s0154, Kalax.0006s0167, Kalax.0006s0259, Kalax.0007s0118, Kalax.0007s0184, Kalax.0007s0193, Kalax.0008s0018, Kalax.0008s0030, Kalax.0008s0067, Kalax.0008s0171, Kalax.0008s0192, Kalax.0009s0004, Kalax.0009s0005, Kalax.0009s0009, Kalax.0009s0065, Kalax.0009s0117, Kalax.0009s0122, Kalax.0009s0139, Kalax.0009s0189, Kalax.0009s0194,
Kalax.0009s0199, Kalax.0009s0201, Kalax.0009s0241, Kalax.0009s0242, Kalax.0009s0254, Kalax.0009s0261, Kalax.0009s0287, Kalax.0010s0026, Kalax.0010s0044, Kalax.0010s0058, Kalax.0010s0105, Kalax.0010s0122, Kalax.0010s0123, Kalax.0010s0152, Kalax.0010s0183, Kalax.0010s0194, Kalax.0011s0021, Kalax.0011s0042, Kalax.0011s0045, Kalax.0011s0064, Kalax.0011s0155, Kalax.0011s0218, Kalax.0012s0025, Kalax.0012s0113, Kalax.0012s0122,
Kalax.0012s0141, Kalax.0012s0160, Kalax.0012s0186, Kalax.0012s0191, Kalax.0012s0204, Kalax.0012s0213, Kalax.0012s0215, Kalax.0012s0241, Kalax.0013s0017, Kalax.0013s0057, Kalax.0013s0140, Kalax.0013s0240, Kalax.0013s0254, Kalax.0014s0012, Kalax.0014s0055, Kalax.0014s0109, Kalax.0014s0118, Kalax.0014s0123, Kalax.0014s0136, Kalax.0014s0154, Kalax.0014s0165, Kalax.0014s0182, Kalax.0014s0190, Kalax.0015s0001, Kalax.0015s0024,
Kalax.0015s0027, Kalax.0015s0029, Kalax.0015s0050, Kalax.0015s0111, Kalax.0015s0124, Kalax.0015s0131, Kalax.0015s0165, Kalax.0015s0174, Kalax.0015s0182, Kalax.0015s0185, Kalax.0015s0186, Kalax.0015s0190, Kalax.0015s0205, Kalax.0016s0078, Kalax.0016s0081, Kalax.0016s0148, Kalax.0016s0150, Kalax.0016s0163, Kalax.0016s0210, Kalax.0016s0218, Kalax.0016s0232, Kalax.0017s0009, Kalax.0017s0042, Kalax.0017s0067, Kalax.0017s0071,
Kalax.0017s0072, Kalax.0017s0076, Kalax.0017s0165, Kalax.0017s0209, Kalax.0018s0038, Kalax.0018s0046, Kalax.0018s0079, Kalax.0018s0097, Kalax.0018s0101, Kalax.0018s0115, Kalax.0018s0187, Kalax.0019s0003, Kalax.0019s0020, Kalax.0019s0024, Kalax.0019s0033, Kalax.0019s0077, Kalax.0019s0078, Kalax.0019s0102, Kalax.0019s0126, Kalax.0020s0001, Kalax.0020s0026, Kalax.0020s0085, Kalax.0020s0125, Kalax.0020s0137, Kalax.0020s0146,
Kalax.0020s0200, Kalax.0021s0005, Kalax.0021s0070, Kalax.0021s0071, Kalax.0022s0010, Kalax.0022s0033, Kalax.0022s0034, Kalax.0022s0069, Kalax.0022s0071, Kalax.0022s0093, Kalax.0022s0105, Kalax.0022s0125, Kalax.0022s0150, Kalax.0022s0188, Kalax.0022s0195, Kalax.0022s0198, Kalax.0023s0039, Kalax.0023s0132, Kalax.0023s0169, Kalax.0024s0054, Kalax.0024s0069, Kalax.0024s0098, Kalax.0024s0167, Kalax.0024s0178, Kalax.0024s0189,
Kalax.0025s0005, Kalax.0025s0030, Kalax.0025s0060, Kalax.0025s0062, Kalax.0025s0128, Kalax.0026s0020, Kalax.0026s0079, Kalax.0026s0094, Kalax.0026s0120, Kalax.0026s0141, Kalax.0026s0157, Kalax.0027s0108, Kalax.0027s0127, Kalax.0027s0152, Kalax.0028s0042, Kalax.0028s0059, Kalax.0029s0042, Kalax.0029s0101, Kalax.0029s0134, Kalax.0029s0167, Kalax.0030s0003, Kalax.0030s0030, Kalax.0030s0082, Kalax.0030s0093, Kalax.0030s0118,
Kalax.0030s0131, Kalax.0030s0149, Kalax.0031s0017, Kalax.0031s0076, Kalax.0031s0077, Kalax.0031s0144, Kalax.0032s0127, Kalax.0033s0043, Kalax.0033s0122, Kalax.0033s0160, Kalax.0034s0022, Kalax.0034s0070, Kalax.0034s0071, Kalax.0034s0088, Kalax.0034s0161, Kalax.0034s0170, Kalax.0034s0179, Kalax.0035s0102, Kalax.0035s0123, Kalax.0035s0131, Kalax.0036s0016, Kalax.0036s0037, Kalax.0036s0065, Kalax.0036s0079, Kalax.0036s0085,
Kalax.0037s0156, Kalax.0038s0031, Kalax.0038s0101, Kalax.0038s0143, Kalax.0039s0060, Kalax.0039s0086, Kalax.0039s0093, Kalax.0039s0165, Kalax.0039s0166, Kalax.0040s0040, Kalax.0040s0054, Kalax.0040s0080, Kalax.0041s0009, Kalax.0041s0033, Kalax.0041s0046, Kalax.0041s0053, Kalax.0041s0090, Kalax.0041s0138, Kalax.0041s0144, Kalax.0042s0149, Kalax.0043s0056, Kalax.0043s0071, Kalax.0043s0118, Kalax.0044s0073, Kalax.0044s0080,
Kalax.0044s0094, Kalax.0044s0095, Kalax.0044s0127, Kalax.0045s0011, Kalax.0045s0021, Kalax.0045s0104, Kalax.0045s0148, Kalax.0046s0047, Kalax.0046s0093, Kalax.0046s0110, Kalax.0047s0001, Kalax.0047s0003, Kalax.0047s0014, Kalax.0047s0017, Kalax.0047s0033, Kalax.0047s0034, Kalax.0047s0068, Kalax.0047s0069, Kalax.0047s0072, Kalax.0048s0049, Kalax.0048s0072, Kalax.0048s0113, Kalax.0048s0116, Kalax.0049s0016, Kalax.0049s0133,
Kalax.0050s0003, Kalax.0050s0008, Kalax.0050s0014, Kalax.0050s0038, Kalax.0050s0050, Kalax.0050s0053, Kalax.0050s0054, Kalax.0050s0101, Kalax.0050s0116, Kalax.0051s0004, Kalax.0051s0017, Kalax.0051s0109, Kalax.0052s0009, Kalax.0052s0038, Kalax.0052s0091, Kalax.0053s0024, Kalax.0053s0047, Kalax.0053s0083, Kalax.0053s0112, Kalax.0054s0006, Kalax.0054s0007, Kalax.0054s0045, Kalax.0054s0090, Kalax.0054s0098, Kalax.0054s0120,
Kalax.0055s0004, Kalax.0055s0063, Kalax.0055s0104, Kalax.0055s0116, Kalax.0055s0139, Kalax.0055s0145, Kalax.0056s0003, Kalax.0056s0030, Kalax.0056s0087, Kalax.0056s0097, Kalax.0056s0098, Kalax.0056s0152, Kalax.0057s0006, Kalax.0057s0009, Kalax.0057s0021, Kalax.0057s0044, Kalax.0057s0050, Kalax.0057s0088, Kalax.0057s0110, Kalax.0057s0147, Kalax.0058s0105, Kalax.0059s0069, Kalax.0060s0040, Kalax.0060s0060, Kalax.0060s0076,
Kalax.0060s0089, Kalax.0061s0001, Kalax.0061s0010, Kalax.0061s0041, Kalax.0061s0120, Kalax.0061s0139, Kalax.0061s0151, Kalax.0062s0019, Kalax.0063s0035, Kalax.0063s0079, Kalax.0063s0101, Kalax.0063s0123, Kalax.0064s0068, Kalax.0064s0069, Kalax.0064s0085, Kalax.0064s0090, Kalax.0064s0103, Kalax.0065s0058, Kalax.0066s0066, Kalax.0067s0013, Kalax.0067s0038, Kalax.0067s0068, Kalax.0067s0075, Kalax.0067s0082, Kalax.0067s0124,
Kalax.0068s0084, Kalax.0070s0002, Kalax.0070s0044, Kalax.0070s0079, Kalax.0071s0023, Kalax.0072s0008, Kalax.0072s0011, Kalax.0072s0022, Kalax.0072s0033, Kalax.0072s0056, Kalax.0072s0073, Kalax.0073s0001, Kalax.0073s0075, Kalax.0074s0025, Kalax.0075s0020, Kalax.0075s0040, Kalax.0075s0072, Kalax.0078s0040, Kalax.0078s0043, Kalax.0078s0066, Kalax.0079s0030, Kalax.0079s0031, Kalax.0080s0040, Kalax.0080s0071, Kalax.0081s0037,
Kalax.0081s0058, Kalax.0081s0060, Kalax.0081s0071, Kalax.0082s0091, Kalax.0083s0003, Kalax.0083s0022, Kalax.0084s0041, Kalax.0084s0090, Kalax.0085s0010, Kalax.0085s0011, Kalax.0085s0063, Kalax.0085s0068, Kalax.0085s0069, Kalax.0085s0098, Kalax.0086s0012, Kalax.0086s0049, Kalax.0086s0080, Kalax.0086s0087, Kalax.0087s0013, Kalax.0087s0043, Kalax.0087s0060, Kalax.0088s0071, Kalax.0089s0084, Kalax.0091s0040, Kalax.0091s0047,
Kalax.0091s0064, Kalax.0091s0100, Kalax.0092s0032, Kalax.0092s0033, Kalax.0092s0042, Kalax.0093s0014, Kalax.0093s0056, Kalax.0094s0003, Kalax.0094s0009, Kalax.0094s0024, Kalax.0095s0034, Kalax.0095s0038, Kalax.0096s0009, Kalax.0096s0068, Kalax.0098s0005, Kalax.0098s0041, Kalax.0099s0078, Kalax.0100s0033, Kalax.0100s0043, Kalax.0100s0094, Kalax.0100s0100, Kalax.0101s0011, Kalax.0101s0015, Kalax.0101s0036, Kalax.0101s0054,
Kalax.0101s0061, Kalax.0101s0063, Kalax.0102s0007, Kalax.0102s0090, Kalax.0103s0022, Kalax.0103s0054, Kalax.0103s0073, Kalax.0103s0078, Kalax.0104s0013, Kalax.0104s0039, Kalax.0104s0048, Kalax.0104s0088, Kalax.0104s0089, Kalax.0105s0004, Kalax.0105s0059, Kalax.0105s0062, Kalax.0106s0019, Kalax.0106s0042, Kalax.0106s0057, Kalax.0106s0077, Kalax.0107s0001, Kalax.0107s0023, Kalax.0107s0043, Kalax.0107s0061, Kalax.0108s0048,
Kalax.0108s0053, Kalax.0108s0067, Kalax.0108s0068, Kalax.0109s0047, Kalax.0109s0061, Kalax.0109s0073, Kalax.0109s0090, Kalax.0109s0105, Kalax.0109s0107, Kalax.0110s0018, Kalax.0110s0039, Kalax.0111s0015, Kalax.0111s0040, Kalax.0111s0060, Kalax.0112s0006, Kalax.0112s0014, Kalax.0112s0033, Kalax.0112s0059, Kalax.0113s0008, Kalax.0113s0027, Kalax.0113s0042, Kalax.0113s0050, Kalax.0114s0002, Kalax.0114s0013, Kalax.0114s0035,
Kalax.0114s0069, Kalax.0114s0070, Kalax.0114s0083, Kalax.0115s0014, Kalax.0116s0004, Kalax.0116s0060, Kalax.0116s0067, Kalax.0117s0024, Kalax.0117s0045, Kalax.0118s0003, Kalax.0118s0028, Kalax.0118s0070, Kalax.0118s0073, Kalax.0119s0002, Kalax.0119s0014, Kalax.0120s0006, Kalax.0120s0024, Kalax.0120s0061, Kalax.0121s0021, Kalax.0121s0058, Kalax.0122s0029, Kalax.0122s0052, Kalax.0124s0020, Kalax.0126s0032, Kalax.0127s0013,
Kalax.0127s0026, Kalax.0127s0041, Kalax.0127s0073, Kalax.0128s0010, Kalax.0128s0036, Kalax.0129s0056, Kalax.0131s0014, Kalax.0131s0017, Kalax.0131s0030, Kalax.0132s0029, Kalax.0132s0089, Kalax.0133s0067, Kalax.0134s0036, Kalax.0134s0049, Kalax.0135s0032, Kalax.0135s0057, Kalax.0135s0060, Kalax.0136s0082, Kalax.0136s0088, Kalax.0137s0005, Kalax.0137s0033, Kalax.0137s0046, Kalax.0137s0063, Kalax.0137s0069, Kalax.0139s0008,
Kalax.0140s0045, Kalax.0140s0089, Kalax.0141s0009, Kalax.0141s0039, Kalax.0141s0064, Kalax.0143s0055, Kalax.0143s0069, Kalax.0144s0002, Kalax.0144s0030, Kalax.0144s0036, Kalax.0144s0063, Kalax.0144s0066, Kalax.0145s0005, Kalax.0145s0029, Kalax.0145s0035, Kalax.0145s0038, Kalax.0146s0048, Kalax.0147s0004, Kalax.0147s0049, Kalax.0147s0067, Kalax.0147s0068, Kalax.0147s0070, Kalax.0148s0043, Kalax.0149s0012, Kalax.0149s0018,
Kalax.0149s0037, Kalax.0149s0065, Kalax.0150s0016, Kalax.0150s0037, Kalax.0151s0014, Kalax.0152s0013, Kalax.0152s0038, Kalax.0152s0083, Kalax.0152s0089, Kalax.0152s0092, Kalax.0153s0051, Kalax.0154s0054, Kalax.0155s0055, Kalax.0156s0066, Kalax.0157s0029, Kalax.0158s0004, Kalax.0159s0002, Kalax.0159s0020, Kalax.0159s0064, Kalax.0159s0066, Kalax.0159s0076, Kalax.0160s0016, Kalax.0161s0032, Kalax.0161s0056, Kalax.0162s0081,
Kalax.0162s0092, Kalax.0163s0029, Kalax.0164s0005, Kalax.0164s0026, Kalax.0164s0042, Kalax.0164s0063, Kalax.0164s0073, Kalax.0164s0101, Kalax.0165s0004, Kalax.0165s0052, Kalax.0167s0027, Kalax.0167s0036, Kalax.0167s0038, Kalax.0168s0029, Kalax.0168s0036, Kalax.0169s0006, Kalax.0169s0053, Kalax.0169s0060, Kalax.0170s0004, Kalax.0170s0038, Kalax.0170s0043, Kalax.0171s0020, Kalax.0172s0001, Kalax.0172s0003, Kalax.0172s0013,
Kalax.0172s0054, Kalax.0173s0012, Kalax.0174s0012, Kalax.0175s0011, Kalax.0177s0013, Kalax.0178s0027, Kalax.0178s0029, Kalax.0178s0053, Kalax.0179s0009, Kalax.0179s0059, Kalax.0180s0061, Kalax.0181s0008, Kalax.0181s0037, Kalax.0181s0053, Kalax.0181s0061, Kalax.0182s0008, Kalax.0182s0020, Kalax.0183s0033, Kalax.0184s0021, Kalax.0185s0026, Kalax.0186s0006, Kalax.0186s0061, Kalax.0188s0016, Kalax.0188s0028, Kalax.0188s0036,
Kalax.0189s0008, Kalax.0189s0021, Kalax.0189s0022, Kalax.0189s0053, Kalax.0190s0016, Kalax.0190s0019, Kalax.0191s0028, Kalax.0191s0039, Kalax.0191s0041, Kalax.0191s0042, Kalax.0191s0046, Kalax.0192s0003, Kalax.0192s0018, Kalax.0192s0035, Kalax.0195s0033, Kalax.0195s0060, Kalax.0196s0047, Kalax.0197s0003, Kalax.0197s0020, Kalax.0197s0025, Kalax.0197s0030, Kalax.0197s0036, Kalax.0198s0003, Kalax.0198s0019, Kalax.0198s0049,
Kalax.0199s0038, Kalax.0200s0005, Kalax.0200s0008, Kalax.0201s0031, Kalax.0202s0013, Kalax.0202s0028, Kalax.0203s0025, Kalax.0204s0018, Kalax.0204s0047, Kalax.0204s0049, Kalax.0204s0062, Kalax.0205s0063, Kalax.0206s0014, Kalax.0207s0012, Kalax.0208s0026, Kalax.0209s0014, Kalax.0209s0042, Kalax.0210s0018, Kalax.0210s0063, Kalax.0211s0044, Kalax.0212s0027, Kalax.0213s0041, Kalax.0216s0009, Kalax.0217s0022, Kalax.0217s0023,
Kalax.0217s0033, Kalax.0217s0059, Kalax.0217s0070, Kalax.0218s0025, Kalax.0218s0068, Kalax.0218s0079, Kalax.0219s0003, Kalax.0219s0020, Kalax.0220s0029, Kalax.0221s0031, Kalax.0222s0053, Kalax.0223s0040, Kalax.0224s0027, Kalax.0224s0052, Kalax.0226s0010, Kalax.0226s0029, Kalax.0226s0040, Kalax.0226s0044, Kalax.0226s0057, Kalax.0227s0033, Kalax.0227s0037, Kalax.0228s0005, Kalax.0228s0010, Kalax.0228s0032, Kalax.0229s0034,
Kalax.0229s0052, Kalax.0233s0037, Kalax.0233s0039, Kalax.0234s0037, Kalax.0234s0057, Kalax.0234s0067, Kalax.0235s0041, Kalax.0236s0042, Kalax.0237s0015, Kalax.0237s0016, Kalax.0237s0048, Kalax.0238s0002, Kalax.0238s0012, Kalax.0238s0066, Kalax.0239s0017, Kalax.0239s0065, Kalax.0240s0009, Kalax.0240s0019, Kalax.0240s0031, Kalax.0241s0040, Kalax.0244s0036, Kalax.0244s0047, Kalax.0245s0004, Kalax.0245s0005, Kalax.0245s0011,
Kalax.0245s0041, Kalax.0245s0042, Kalax.0247s0043, Kalax.0248s0007, Kalax.0249s0025, Kalax.0249s0040, Kalax.0250s0016, Kalax.0250s0031, Kalax.0250s0035, Kalax.0250s0037, Kalax.0250s0048, Kalax.0252s0022, Kalax.0252s0036, Kalax.0253s0002, Kalax.0253s0005, Kalax.0253s0037, Kalax.0253s0045, Kalax.0253s0059, Kalax.0254s0008, Kalax.0254s0026, Kalax.0254s0037, Kalax.0255s0003, Kalax.0256s0014, Kalax.0256s0026, Kalax.0256s0040,
Kalax.0258s0003, Kalax.0258s0042, Kalax.0259s0035, Kalax.0261s0008, Kalax.0262s0040, Kalax.0263s0071, Kalax.0264s0022, Kalax.0266s0008, Kalax.0267s0001, Kalax.0267s0041, Kalax.0267s0058, Kalax.0269s0028, Kalax.0270s0031, Kalax.0271s0039, Kalax.0272s0010, Kalax.0272s0026, Kalax.0272s0037, Kalax.0273s0001, Kalax.0273s0002, Kalax.0273s0048, Kalax.0273s0060, Kalax.0274s0004, Kalax.0276s0013, Kalax.0276s0040, Kalax.0277s0017,
Kalax.0277s0044, Kalax.0278s0040, Kalax.0278s0055, Kalax.0279s0001, Kalax.0279s0010, Kalax.0279s0045, Kalax.0280s0031, Kalax.0280s0033, Kalax.0280s0034, Kalax.0280s0049, Kalax.0280s0054, Kalax.0281s0021, Kalax.0281s0039, Kalax.0282s0002, Kalax.0282s0020, Kalax.0284s0003, Kalax.0284s0032, Kalax.0284s0040, Kalax.0285s0007, Kalax.0285s0057, Kalax.0287s0020, Kalax.0289s0006, Kalax.0292s0001, Kalax.0292s0024, Kalax.0292s0043,
Kalax.0295s0031, Kalax.0296s0014, Kalax.0296s0027, Kalax.0297s0001, Kalax.0297s0016, Kalax.0298s0053, Kalax.0298s0060, Kalax.0298s0065, Kalax.0299s0018, Kalax.0300s0026, Kalax.0300s0032, Kalax.0300s0051, Kalax.0302s0008, Kalax.0303s0015, Kalax.0303s0020, Kalax.0304s0019, Kalax.0305s0007, Kalax.0305s0017, Kalax.0305s0047, Kalax.0306s0017, Kalax.0307s0030, Kalax.0307s0036, Kalax.0308s0035, Kalax.0309s0006, Kalax.0309s0020,
Kalax.0310s0005, Kalax.0310s0016, Kalax.0310s0022, Kalax.0311s0042, Kalax.0312s0026, Kalax.0313s0022, Kalax.0316s0041, Kalax.0318s0036, Kalax.0319s0028, Kalax.0320s0012, Kalax.0321s0014, Kalax.0322s0027, Kalax.0322s0039, Kalax.0323s0004, Kalax.0325s0002, Kalax.0325s0016, Kalax.0325s0017, Kalax.0326s0010, Kalax.0328s0021, Kalax.0328s0031, Kalax.0329s0009, Kalax.0329s0049, Kalax.0330s0040, Kalax.0330s0042, Kalax.0331s0025,
Kalax.0332s0021, Kalax.0332s0026, Kalax.0333s0024, Kalax.0333s0054, Kalax.0334s0002, Kalax.0334s0017, Kalax.0334s0018, Kalax.0334s0043, Kalax.0335s0005, Kalax.0335s0033, Kalax.0336s0027, Kalax.0338s0013, Kalax.0339s0018, Kalax.0341s0030, Kalax.0341s0044, Kalax.0342s0015, Kalax.0342s0024, Kalax.0342s0031, Kalax.0344s0006, Kalax.0344s0008, Kalax.0344s0018, Kalax.0345s0038, Kalax.0345s0047, Kalax.0346s0028, Kalax.0347s0006,
Kalax.0347s0007, Kalax.0347s0017, Kalax.0347s0036, Kalax.0348s0009, Kalax.0350s0030, Kalax.0351s0040, Kalax.0352s0012, Kalax.0352s0035, Kalax.0353s0013, Kalax.0354s0009, Kalax.0354s0024, Kalax.0354s0034, Kalax.0354s0038, Kalax.0355s0005, Kalax.0357s0021, Kalax.0357s0022, Kalax.0358s0009, Kalax.0359s0013, Kalax.0360s0052, Kalax.0361s0009, Kalax.0361s0014, Kalax.0362s0003, Kalax.0362s0035, Kalax.0363s0040, Kalax.0364s0020,
Kalax.0365s0027, Kalax.0365s0028, Kalax.0366s0025, Kalax.0366s0031, Kalax.0369s0020, Kalax.0371s0041, Kalax.0371s0051, Kalax.0373s0006, Kalax.0373s0007, Kalax.0373s0011, Kalax.0373s0042, Kalax.0374s0011, Kalax.0375s0034, Kalax.0376s0017, Kalax.0377s0021, Kalax.0377s0029, Kalax.0377s0048, Kalax.0377s0050, Kalax.0379s0002, Kalax.0380s0006, Kalax.0380s0019, Kalax.0381s0014, Kalax.0381s0020, Kalax.0382s0012, Kalax.0382s0036,
Kalax.0383s0004, Kalax.0384s0022, Kalax.0385s0043, Kalax.0387s0045, Kalax.0387s0052, Kalax.0389s0025, Kalax.0389s0036, Kalax.0391s0028, Kalax.0398s0025, Kalax.0401s0011, Kalax.0401s0019, Kalax.0403s0010, Kalax.0403s0021, Kalax.0406s0001, Kalax.0406s0007, Kalax.0406s0022, Kalax.0406s0026, Kalax.0407s0004, Kalax.0408s0015, Kalax.0409s0027, Kalax.0409s0036, Kalax.0409s0037, Kalax.0410s0007, Kalax.0410s0023, Kalax.0411s0020,
Kalax.0412s0015, Kalax.0412s0020, Kalax.0414s0017, Kalax.0415s0008, Kalax.0416s0028, Kalax.0418s0017, Kalax.0418s0037, Kalax.0419s0021, Kalax.0420s0010, Kalax.0420s0015, Kalax.0420s0052, Kalax.0421s0045, Kalax.0421s0053, Kalax.0422s0007, Kalax.0424s0006, Kalax.0424s0013, Kalax.0425s0011, Kalax.0425s0014, Kalax.0426s0003, Kalax.0432s0013, Kalax.0433s0009, Kalax.0434s0009, Kalax.0434s0022, Kalax.0435s0013, Kalax.0436s0001,
Kalax.0437s0002, Kalax.0438s0008, Kalax.0440s0029, Kalax.0442s0014, Kalax.0444s0008, Kalax.0444s0026, Kalax.0444s0027, Kalax.0444s0035, Kalax.0445s0008, Kalax.0445s0011, Kalax.0445s0017, Kalax.0451s0047, Kalax.0453s0011, Kalax.0453s0019, Kalax.0454s0010, Kalax.0454s0021, Kalax.0455s0004, Kalax.0455s0020, Kalax.0456s0013, Kalax.0456s0030, Kalax.0457s0032, Kalax.0460s0026, Kalax.0461s0003, Kalax.0461s0005, Kalax.0461s0025,
Kalax.0462s0013, Kalax.0462s0041, Kalax.0465s0016, Kalax.0465s0021, Kalax.0468s0017, Kalax.0469s0026, Kalax.0471s0001, Kalax.0471s0005, Kalax.0472s0009, Kalax.0472s0010, Kalax.0474s0027, Kalax.0477s0011, Kalax.0479s0001, Kalax.0480s0022, Kalax.0481s0001, Kalax.0481s0002, Kalax.0481s0003, Kalax.0483s0010, Kalax.0483s0011, Kalax.0485s0024, Kalax.0486s0002, Kalax.0486s0020, Kalax.0489s0009, Kalax.0490s0001, Kalax.0490s0012,
Kalax.0491s0011, Kalax.0493s0017, Kalax.0495s0002, Kalax.0497s0021, Kalax.0497s0037, Kalax.0501s0013, Kalax.0503s0004, Kalax.0503s0010, Kalax.0504s0003, Kalax.0507s0012, Kalax.0510s0006, Kalax.0510s0036, Kalax.0511s0008, Kalax.0512s0028, Kalax.0513s0029, Kalax.0516s0007, Kalax.0516s0024, Kalax.0517s0013, Kalax.0518s0004, Kalax.0518s0005, Kalax.0519s0018, Kalax.0520s0008, Kalax.0521s0019, Kalax.0522s0035, Kalax.0525s0001,
Kalax.0528s0024, Kalax.0529s0021, Kalax.0530s0022, Kalax.0530s0023, Kalax.0532s0002, Kalax.0535s0008, Kalax.0539s0012, Kalax.0540s0004, Kalax.0541s0016, Kalax.0543s0008, Kalax.0543s0034, Kalax.0545s0021, Kalax.0546s0004, Kalax.0546s0008, Kalax.0546s0009, Kalax.0548s0024, Kalax.0550s0033, Kalax.0551s0006, Kalax.0554s0012, Kalax.0554s0028, Kalax.0555s0021, Kalax.0555s0030, Kalax.0558s0003, Kalax.0559s0017, Kalax.0560s0007,
Kalax.0560s0014, Kalax.0563s0005, Kalax.0565s0024, Kalax.0566s0025, Kalax.0567s0021, Kalax.0568s0040, Kalax.0570s0009, Kalax.0570s0017, Kalax.0571s0005, Kalax.0571s0016, Kalax.0572s0016, Kalax.0579s0019, Kalax.0579s0029, Kalax.0579s0030, Kalax.0583s0004, Kalax.0584s0018, Kalax.0585s0021, Kalax.0588s0013, Kalax.0588s0025, Kalax.0590s0006, Kalax.0591s0011, Kalax.0591s0027, Kalax.0596s0024, Kalax.0598s0007, Kalax.0601s0012,
Kalax.0601s0021, Kalax.0603s0001, Kalax.0603s0022, Kalax.0606s0008, Kalax.0607s0005, Kalax.0608s0029, Kalax.0609s0005, Kalax.0609s0007, Kalax.0609s0011, Kalax.0610s0002, Kalax.0610s0010, Kalax.0612s0011, Kalax.0619s0005, Kalax.0621s0009, Kalax.0621s0010, Kalax.0621s0030, Kalax.0622s0021, Kalax.0625s0005, Kalax.0625s0014, Kalax.0625s0016, Kalax.0626s0018, Kalax.0627s0017, Kalax.0631s0014, Kalax.0632s0001, Kalax.0632s0002,
Kalax.0632s0003, Kalax.0632s0005, Kalax.0633s0018, Kalax.0634s0001, Kalax.0634s0004, Kalax.0634s0013, Kalax.0635s0018, Kalax.0638s0017, Kalax.0640s0003, Kalax.0644s0023, Kalax.0644s0025, Kalax.0645s0014, Kalax.0648s0003, Kalax.0648s0006, Kalax.0653s0023, Kalax.0658s0016, Kalax.0659s0015, Kalax.0666s0001, Kalax.0666s0002, Kalax.0666s0006, Kalax.0667s0004, Kalax.0668s0012, Kalax.0670s0001, Kalax.0672s0034, Kalax.0674s0009,
Kalax.0674s0011, Kalax.0675s0020, Kalax.0683s0013, Kalax.0686s0004, Kalax.0686s0006, Kalax.0686s0010, Kalax.0687s0002, Kalax.0688s0017, Kalax.0689s0007, Kalax.0690s0013, Kalax.0696s0018, Kalax.0696s0022, Kalax.0699s0004, Kalax.0700s0006, Kalax.0701s0016, Kalax.0708s0026, Kalax.0709s0011, Kalax.0711s0005, Kalax.0711s0021, Kalax.0713s0011, Kalax.0713s0012, Kalax.0717s0011, Kalax.0720s0006, Kalax.0721s0009, Kalax.0722s0008,
Kalax.0722s0015, Kalax.0725s0004, Kalax.0727s0002, Kalax.0733s0002, Kalax.0735s0010, Kalax.0738s0020, Kalax.0740s0010, Kalax.0742s0011, Kalax.0747s0013, Kalax.0747s0014, Kalax.0747s0020, Kalax.0747s0022, Kalax.0747s0025, Kalax.0748s0011, Kalax.0749s0002, Kalax.0749s0015, Kalax.0751s0002, Kalax.0751s0015, Kalax.0752s0012, Kalax.0752s0020, Kalax.0753s0002, Kalax.0758s0014, Kalax.0758s0018, Kalax.0762s0001, Kalax.0767s0010,
Kalax.0773s0006, Kalax.0773s0031, Kalax.0774s0005, Kalax.0775s0017, Kalax.0776s0013, Kalax.0779s0007, Kalax.0779s0008, Kalax.0784s0003, Kalax.0789s0002, Kalax.0797s0009, Kalax.0804s0006, Kalax.0810s0002, Kalax.0811s0003, Kalax.0813s0002, Kalax.0814s0001, Kalax.0816s0005, Kalax.0821s0002, Kalax.0822s0003, Kalax.0822s0013, Kalax.0825s0001, Kalax.0825s0006, Kalax.0827s0002, Kalax.0827s0003, Kalax.0831s0003, Kalax.0831s0006,
Kalax.0833s0002, Kalax.0836s0007, Kalax.0837s0017, Kalax.0846s0008, Kalax.0847s0011, Kalax.0847s0018, Kalax.0847s0020, Kalax.0850s0003, Kalax.0853s0005, Kalax.0858s0011, Kalax.0858s0014, Kalax.0863s0010, Kalax.0863s0011, Kalax.0865s0008, Kalax.0865s0016, Kalax.0865s0020, Kalax.0866s0004, Kalax.0872s0008, Kalax.0873s0014, Kalax.0882s0001, Kalax.0882s0012, Kalax.0882s0017, Kalax.0884s0011, Kalax.0887s0003, Kalax.0889s0012,
Kalax.0892s0011, Kalax.0895s0005, Kalax.0896s0003, Kalax.0905s0020, Kalax.0906s0002, Kalax.0908s0004, Kalax.0908s0011, Kalax.0910s0002, Kalax.0912s0004, Kalax.0925s0019, Kalax.0928s0006, Kalax.0928s0021, Kalax.0939s0001, Kalax.0939s0010, Kalax.0944s0007, Kalax.0949s0007, Kalax.0952s0002, Kalax.0952s0003, Kalax.0952s0005, Kalax.0953s0003, Kalax.0954s0005, Kalax.0956s0004, Kalax.0958s0004, Kalax.0962s0002, Kalax.0965s0004,
Kalax.0966s0002, Kalax.0972s0004, Kalax.0973s0010, Kalax.0973s0011, Kalax.0978s0003, Kalax.0979s0008, Kalax.0980s0006, Kalax.0980s0012, Kalax.0983s0002, Kalax.0994s0001, Kalax.0994s0010, Kalax.0997s0006, Kalax.0999s0001, Kalax.1007s0001, Kalax.1008s0011, Kalax.1017s0001, Kalax.1028s0011, Kalax.1029s0009, Kalax.1033s0004, Kalax.1042s0006, Kalax.1044s0008, Kalax.1057s0002, Kalax.1060s0003, Kalax.1063s0002, Kalax.1067s0001,
Kalax.1067s0004, Kalax.1068s0015, Kalax.1075s0006, Kalax.1075s0008, Kalax.1080s0013, Kalax.1080s0014, Kalax.1083s0002, Kalax.1084s0001, Kalax.1087s0001, Kalax.1091s0001, Kalax.1100s0004, Kalax.1103s0006, Kalax.1105s0008, Kalax.1107s0005, Kalax.1108s0003, Kalax.1113s0004, Kalax.1114s0008, Kalax.1117s0009, Kalax.1118s0005, Kalax.1130s0003, Kalax.1143s0004, Kalax.1149s0001, Kalax.1151s0006, Kalax.1154s0005, Kalax.1157s0002,
Kalax.1172s0002, Kalax.1182s0002, Kalax.1183s0002, Kalax.1184s0008, Kalax.1185s0008, Kalax.1199s0007, Kalax.1206s0008, Kalax.1210s0006, Kalax.1216s0010, Kalax.1218s0003, Kalax.1222s0002, Kalax.1226s0002, Kalax.1230s0005, Kalax.1240s0005, Kalax.1256s0005, Kalax.1261s0009, Kalax.1269s0009, Kalax.1279s0001, Kalax.1281s0005, Kalax.1289s0002, Kalax.1296s0001, Kalax.1296s0002, Kalax.1302s0007, Kalax.1304s0003, Kalax.1308s0001,
Kalax.1311s0002, Kalax.1317s0004, Kalax.1341s0002, Kalax.1347s0003, Kalax.1347s0004, Kalax.1355s0004, Kalax.1357s0004, Kalax.1359s0004, Kalax.1363s0001, Kalax.1365s0006, Kalax.1373s0004, Kalax.1380s0002, Kalax.1390s0005, Kalax.1418s0003, Kalax.1419s0002, Kalax.1424s0004, Kalax.1430s0013, Kalax.1432s0002, Kalax.1454s0005, Kalax.1470s0004, Kalax.1472s0006, Kalax.1476s0001, Kalax.1482s0002, Kalax.1506s0001, Kalax.1507s0003,
Kalax.1512s0001, Kalax.1541s0004, Kalax.1559s0001, Kalax.1560s0006, Kalax.1575s0004, Kalax.1575s0005, Kalax.1579s0003, Kalax.1594s0001, Kalax.1598s0002, Kalax.1604s0002, Kalax.1619s0002, Kalax.1644s0002, Kalax.1677s0001, Kalax.1720s0001, Kalax.1733s0001, Kalax.1816s0001, Kalax.1852s0001, Kalax.1884s0002, Kalax.1924s0002, Kalax.2204s0001, Kalax.2832s0001
